Clusters of the STRING functional association network
Organism: Felis catus
Each line gives the genes, then the name.

CENPU, CENPO, CENPQ, CENPP, ITGB3BP -> Mis6-Sim4 complex, and CENP-A containing chromatin assembly
FBL, RRP9, NOP56, SNU13, NOP58 -> Box C/D RNP complex
DDX10, RRP36, UTP25, ESF1, NOM1, ABT1 -> Mixed, incl. NUC153 domain, and rRNA 5-end processing
RIOK3, NOB1, BUD23, TSR1, LTV1, BYSL, RIOK2, DIMT1, PNO1, ENSFCAP00000054068 -> Preribosome, small subunit precursor, and Ribosomal RNA adenine dimethylase
NOB1, TSR1, LTV1, BYSL, RIOK2 -> Preribosome, small subunit precursor
NLE1, DDX18, DDX27, RBM34, GRWD1, NOC2L, NOP9, NOC3L, EIF6, NOP2, SDAD1, RRP1, GNL3L, GNL2, MRTO4, KCTD19, RSL1D1, DDX24, RRP1B, NIFK, NOP53, NSA2, P2RY1, FTSJ3, RRS1, PA2G4, GNL3, CEBPZ, ZNF622, DDX54, WDR12, ZNF593, LOC101094823, PWP1, RRP15, EBNA1BP2, P2RY11, GTPBP4, MAK16, NMD3, DDX55, PES1, NIP7, ENSFCAP00000033091, WDR74, RRP12, BOP1, NSUN6, SURF6, BRIX1, PRRT4, ENSFCAP00000052252, RBM19, RSL24D1, DDX31, RPF1, LOC101093001, LSG1 -> Mixed, incl. Preribosome, large subunit precursor, and ATP-dependent RNA helicase DEAD-box, conserved site
NLE1, DDX18, GRWD1, NOC2L, NOC3L, EIF6, NOP2, SDAD1, RRP1, GNL3L, GNL2, MRTO4, KCTD19, RSL1D1, RRP1B, NIFK, NOP53, NSA2, FTSJ3, RRS1, PA2G4, GNL3, CEBPZ, ZNF622, DDX54, WDR12, ZNF593, LOC101094823, PWP1, RRP15, EBNA1BP2, P2RY11, GTPBP4, MAK16, NMD3, DDX55, PES1, NIP7, ENSFCAP00000033091, WDR74, RRP12, BOP1, NSUN6, BRIX1, PRRT4, ENSFCAP00000052252, RSL24D1, RPF1, LOC101093001, LSG1 -> Mixed, incl. Preribosome, large subunit precursor, and Circularly permuted (CP)-type guanine nucleotide-binding (G) domain
NLE1, DDX18, GRWD1, NOC2L, NOC3L, NOP2, SDAD1, RRP1, GNL3L, GNL2, MRTO4, KCTD19, RSL1D1, NIFK, NOP53, NSA2, FTSJ3, RRS1, GNL3, CEBPZ, DDX54, WDR12, ZNF593, LOC101094823, PWP1, EBNA1BP2, GTPBP4, MAK16, DDX55, PES1, NIP7, ENSFCAP00000033091, WDR74, RRP12, BOP1, NSUN6, BRIX1, PRRT4, ENSFCAP00000052252, RSL24D1, RPF1 -> Mixed, incl. Preribosome, large subunit precursor, and Circularly permuted (CP)-type guanine nucleotide-binding (G) domain
NLE1, DDX18, NOC2L, NOC3L, NOP2, SDAD1, RRP1, GNL3L, GNL2, MRTO4, KCTD19, RSL1D1, NIFK, NOP53, NSA2, FTSJ3, RRS1, GNL3, DDX54, WDR12, ZNF593, LOC101094823, EBNA1BP2, GTPBP4, MAK16, DDX55, PES1, NIP7, ENSFCAP00000033091, WDR74, BOP1, NSUN6, BRIX1, ENSFCAP00000052252, RSL24D1, RPF1 -> Mixed, incl. Preribosome, large subunit precursor, and Circularly permuted (CP)-type guanine nucleotide-binding (G) domain
NLE1, DDX18, NOC2L, NOC3L, NOP2, SDAD1, RRP1, GNL3L, GNL2, MRTO4, RSL1D1, NIFK, NOP53, FTSJ3, RRS1, GNL3, WDR12, ZNF593, LOC101094823, EBNA1BP2, GTPBP4, MAK16, PES1, NIP7, ENSFCAP00000033091, WDR74, BOP1, BRIX1, ENSFCAP00000052252, RSL24D1, RPF1 -> Mixed, incl. Preribosome, large subunit precursor, and Circularly permuted (CP)-type guanine nucleotide-binding (G) domain
DDX18, NOC2L, NOC3L, NOP2, RRP1, GNL3L, GNL2, MRTO4, RSL1D1, NIFK, FTSJ3, GNL3, WDR12, EBNA1BP2, GTPBP4, MAK16, PES1, NIP7, WDR74, BOP1, BRIX1, RPF1 -> Preribosome, large subunit precursor, and Circularly permuted (CP)-type guanine nucleotide-binding (G) domain
DDX18, NOC2L, NOC3L, MRTO4, RSL1D1, NIFK, FTSJ3, WDR12, EBNA1BP2, GTPBP4, MAK16, PES1, NIP7, WDR74, BOP1, BRIX1, RPF1 -> Preribosome, large subunit precursor, and CBF/Mak21 family
DDX18, NOC2L, MRTO4, RSL1D1, NIFK, WDR12, EBNA1BP2, GTPBP4, PES1, NIP7, BOP1, BRIX1 -> Mixed, incl. Ribosome biogenesis, and Noc complex
NOC2L, MRTO4, WDR12, GTPBP4, PES1, BOP1 -> PeBoW complex, and Ribosomal protein L10
NLE1, SDAD1, NOP53, RRS1, ZNF593, ENSFCAP00000052252, RSL24D1 -> Mixed, incl. Protein localization to nucleolus, and NLE (NUC135) domain
GRWD1, CEBPZ, PWP1, RRP12, PRRT4 -> Mixed, incl. H4K20me3 modified histone binding, and CBF/Mak21 family
EIF6, PA2G4, ZNF622, NMD3, LSG1 -> Ribosome localization, and ZN622/Rei1/Reh1, zinc finger C2H2-type
DDX27, RBM34, NOP9, DDX24, DDX31 -> Mixed, incl. Pumilio-like repeats, and Domain of unknown function DUF4217
DHX29, DDX60, DDX3X, DDX21, DHX36 -> Regulation of myeloid dendritic cell cytokine production, and Regulation of toll-like receptor 8 signaling pathway
EXOSC10, TENT4A, SKIV2L, SUPV3L1, WDR61, MTREX, TTC37, PNPT1, TENT4B, MPHOSPH6, DIS3L, ZCCHC7, ZFC3H1, ZCCHC8, EXOSC2, EXOSC9, C1D, EXOSC7, ENSFCAP00000027050, RBM26, EXOSC3, EXOSC5, EXOSC4, ENSFCAP00000040149, DIS3, EXOSC1, EXOSC6, RBM7, EXOSC8, DIS3L2 -> Exosome (RNase complex), and TRAMP complex
EXOSC10, SKIV2L, SUPV3L1, WDR61, MTREX, TTC37, PNPT1, MPHOSPH6, DIS3L, EXOSC2, EXOSC9, C1D, EXOSC7, ENSFCAP00000027050, EXOSC3, EXOSC5, EXOSC4, ENSFCAP00000040149, DIS3, EXOSC1, EXOSC6, EXOSC8, DIS3L2 -> Exosome (RNase complex)
EXOSC10, MTREX, MPHOSPH6, DIS3L, EXOSC2, EXOSC9, C1D, EXOSC7, EXOSC3, EXOSC5, EXOSC4, ENSFCAP00000040149, DIS3, EXOSC1, EXOSC6, EXOSC8, DIS3L2 -> Nuclear exosome (RNase complex)
EXOSC10, DIS3L, EXOSC2, C1D, EXOSC7, EXOSC3, EXOSC5, EXOSC4, ENSFCAP00000040149, EXOSC1, EXOSC6, EXOSC8 -> U4 snRNA 3-end processing, and snRNA catabolic process
EXOSC7, EXOSC3, EXOSC4, EXOSC1, EXOSC6, EXOSC8 -> U4 snRNA 3-end processing
TENT4A, TENT4B, ZCCHC7, ZFC3H1, ZCCHC8, RBM26, RBM7 -> TRAMP complex, and PWI domain
CA4, CA12, CA9, CA14, LOC101082268 -> Carbonic anhydrase, CA4/CA15, and Carbonic anhydrase, alpha-class
TRMT6, TRMT2A, NSUN3, TRMT5, DUS1L, NSUN5, THADA, TRMT11, TRMT112, TRNT1, THG1L, WDR6, FTSJ1, TRMT2B, ALKBH1, TRMT61A, TRMT10B, METTL1, TRIT1, TRMT9B, N6AMT1, TRMT44, TRMT61B, ENSFCAP00000056761, ENSFCAP00000057827, WDR4 -> tRNA methylation, and Mitochondrial tRNA processing
TRMT6, TRMT2A, NSUN3, DUS1L, NSUN5, THADA, TRMT11, TRMT112, WDR6, FTSJ1, TRMT2B, ALKBH1, TRMT61A, METTL1, TRMT9B, N6AMT1, TRMT44, TRMT61B, ENSFCAP00000056761, ENSFCAP00000057827, WDR4 -> tRNA methylation
TRMT6, TRMT2A, DUS1L, THADA, WDR6, FTSJ1, TRMT2B, TRMT61A, METTL1, TRMT61B, WDR4 -> tRNA methyltransferase complex, and (Uracil-5)-methyltransferase family
TRMT6, TRMT61A, METTL1, TRMT61B, WDR4 -> tRNA methyltransferase complex
SKA3, ENSFCAP00000043119, LOC101093878, SKA1, SPDL1 -> Outer kinetochore
TRMT11, TRMT112, TRMT9B, N6AMT1, ENSFCAP00000056761, ENSFCAP00000057827 -> Eukaryotic Translation Termination, and Ribosomal RNA large subunit methyltransferase K/L-like, FLD domain
TRMT5, TRNT1, THG1L, TRMT10B, TRIT1 -> tRNA N1-guanine methylation, and RNA guanylyltransferase activity
TSR2, TSR3, DTWD1, DTWD2, DUS2 -> tRNA-uridine aminocarboxypropyltransferase activity, and RNase L inhibitor RLI-like, possible metal-binding domain
CTC1, ACD, TRUB1, TERF2IP, POT1, STN1, TERF1, NAF1, NOP10, ENSFCAP00000032954, TERF2, NHP2, WRAP53, TINF2, DKC1, TEP1, SHQ1, TERT, GAR1 -> Telomere Extension By Telomerase, and CST complex
TRUB1, NAF1, NOP10, ENSFCAP00000032954, NHP2, WRAP53, DKC1, TEP1, SHQ1, TERT, GAR1 -> Telomerase RNA binding, and Box H/ACA snoRNP assembly
NOP10, ENSFCAP00000032954, NHP2, WRAP53, DKC1 -> Box H/ACA RNP complex
ACD, TERF2IP, POT1, TERF2, TINF2 -> Shelterin complex
EDF1, NOL9, LAS1L, EML3, SENP3, WDR18, TEX10, EQTN, IGSF22, CREBZF, PELP1 -> Mixed, incl. MLL1 complex, and Pre-replicative complex
NOL9, LAS1L, SENP3, WDR18, TEX10, PELP1 -> MLL1 complex, and Pre-replicative complex
